apigeninidin 5-O-glucoside biosynthesis

Organism: Eucalyptus grandis
Source: EgrandisCyc enzyme list, placed on PMN pathways by enzyme name (computationally predicted pathway/genome database)

Reaction steps:
1. (2S)-naringenin + NADPH + H+ => apiforol + NADP+ (EC 1.1.1.234; RXN-14425)
   no enzyme is linked to this step in the database
2. apiforol + 2-oxoglutarate + dioxygen => apigeninidin + succinate + CO2 + 2 H2O (EC 1.14.20.-; RXN-14426)
   no enzyme is linked to this step in the database
3. UDP-α-D-glucose + apigeninidin => apigeninidin 5-O-glucoside + UDP + H+ (EC 2.4.1.-; RXN-14427)
   enzyme: apigeninidin 5-O-glucosyltransferase, encoded by Eucgr.H05050, Eucgr.A02702, Eucgr.A02689, Eucgr.A02709, Eucgr.A02701, Eucgr.A02700, Eucgr.A02712, Eucgr.A02706, Eucgr.D00098, Eucgr.D00095, Eucgr.B03858, Eucgr.B03862, Eucgr.B03860, Eucgr.B03865, Eucgr.C01901, Eucgr.C01902, Eucgr.C01903

Genes (17): Eucgr.H05050, Eucgr.A02702, Eucgr.A02689, Eucgr.A02709, Eucgr.A02701, Eucgr.A02700, Eucgr.A02712, Eucgr.A02706, Eucgr.D00098, Eucgr.D00095, Eucgr.B03858, Eucgr.B03862, Eucgr.B03860, Eucgr.B03865, Eucgr.C01901, Eucgr.C01902, Eucgr.C01903

Identifier: PWY-7253
Pathway class: Anthocyanin Biosynthesis
Linked pathways: (2S)-naringenin -> luteolin biosynthesis
Expected taxonomic range: Viridiplantae
Expected taxonomic range: Viridiplantae
References: PMID 11402179, 15944692, 16832053, 12667486, 20458497

Summary (from the reference record of this pathway):
Anthocyanins can be divided in two groups, the common 3-hydroxyanthocyanins which bear a hydroxyl group at the 3-position of the C-ring and the rare 3-deoxyanthocyanidins which are lacking this hydroxyl group. 3-Deoxyanthocyanidins are found mostly in mosses and ferns and have been reported in higher plants especially in the New World angiosperm families Gesneriaceae and Bignoniaceae and some members of the Poaceae such as maize, sorghum and sugarcane. In the highly developed Gesneriaceae species the 3-deoxyanthocyanidins are mostly involved in providing orange-red to scarlet flower colors which have been discussed as attractants for bird pollinators. In addition, they are known to be induced as phytoalexins in response to pathogenic attacks in apple and sorghum [PMID 12667486]. The occurrence of the 3-deoxyanthocyanidins apigeninidin (this pathway) and luteolinidin has been reported from petals of Sinningia cardinalis and silk tissue of maize. Both 3-deoxyanthocyanidins are precursors to the corresponding 5-O-glucosides, i.e. apigeninidin 5-O-glucoside (this pathway) and luteolinidin 5-O-glucoside (see luteolinidin 5-O-glucoside biosynthesis) and the polymerized phlobaphenes in maize [PMID 11402179]. The first committed step of the pathway is the reduction of the respective flavanones forming flavan 4-ols. The structures of the flavan 4-ols have been questioned and a retrodihydrochalcone structure (2,4,4',6-tetrahydroxydihydrochalcone) proposed instead. However, further research is needed to address this question in more detail. Naringenin is the flavanone that starts the apigeninidin 5-O-glucoside biosynthesis. The flavanone 4-reductase catalyzing this reaction has been purified and characterized from Sinningia and maize. It could be demonstrated that the enzyme had a dual activity as it also accepted dihydroflavonols, hence acted as dihydroflavonol 4-reductase (DFR)/flavanone 4-reductase (FNR). The formation of 3-deoxyanthocyanins is influenced by the activity of the flavonoid 3-hydroxylase (F3H), an enzyme involved in the formation of 3-hydroxyanthocyanins, which also competes for the available flavanones. Is the F3H inhibited, e.g in prohexadione-calcium treated Malus [PMID 12667486] or naturally absent or suppressed in certain genotypes the flavanone 4-reductase directs the substrate flow towards the 3-deoxyanthocyanin biosynthesis as no flavan-3,4-diols are available for the dihydroflavonol 4-reductase to act on. The specific anthocyanidin synthase activity which converts the flavanones (here apiforol) to the 3-deoxyanthocyanidins, i.e. apigeninidin has been shown to be expressed in petals of Sinningia but has not yet been purified and characterized. The final step in the pathway is the formation of the 5-O-glucosides which is catalyzed by the 3-deoxyanthocyanin 5-Oglucosyltransferase. This enzyme has been identified and biochemically characterized in petals of Sinningia cardinalis and shown to be very specific for the 3-deoxyanthocyanidins luteolinidin and apigeninidin (this pathway) because it did not accept any other flavonoid substrates (flavonols, flavones, flavanones, 3-hydroxyanthocyanidins) [PMID 20458497]. It has been classified as an UGT88 enzyme, a phylogenetic clade which involves anthocyanidin 5,3-O-glycosyltransferase (see rose anthocyanin biosynthesis I (via cyanidin 5-O-β-D-glucoside)) [PMID 15944692] and chalcone 4'-O-glucosyltransferase (see aurone biosynthesis) [PMID 16832053].
